Virion - Ebolavirus, Lyssavirus and Morbillivirus - Varroa jacobsoni
KEGG pathway vja03265
Organism: Varroa jacobsoni (Eukaryotes > Animals > other Arthropods > Chelicerates)
Projected from a reference pathway through KEGG orthologs, so not all of it need apply to this organism.
Class: Genetic Information Processing > Information processing in viruses

## Genes
* 111263193: Niemann-Pick C1 protein-like [K12385]
* 111260929: fasciclin-2-like [K06491]
* 111270033: fasciclin-2-like isoform X1 [K06491]
